FMN biosynthesis in Streptococcus pyogenes serotype M1

Class: Cofactor biosynthesis. Proteins placed by automatic annotation (unreviewed entries).

Sub-pathway: FMN from riboflavin (ATP route)
Step 1 of 1: riboflavin kinase (EC 2.7.1.26); FAD synthase (EC 2.7.7.2). Genes: mreA (SPy_1250, Q99ZF6)
  riboflavin + ATP = FMN + ADP + H(+) [RHEA:14357]
  FMN + ATP + H(+) = FAD + diphosphate [RHEA:17237]
